Target: FABP12
Organism: Rattus norvegicus (translated from human by orthology)
Evidence: text mining, prediction, high-throughput screens or automatic expansion of pathway diagrams; not curated as such by hand
Identifier: B7SUM8
Protein name: Fatty acid-binding protein 12

Text-mined or predicted regulation:
1. Transcription factors without a cited paper, each regulates transcription of FABP12: Foxa1, Gata2, Gata3 [PAZAR, DoRothEA confidence D]